Organism: Actinoalloteichus hoggarensis. Proteins placed by automatic annotation (unreviewed entries).

Sub-pathway: alpha-ribazole from 5,6-dimethylbenzimidazole
Step 1 of 2: nicotinate-nucleotide--dimethylbenzimidazole phosphoribosyltransferase (EC 2.4.2.21). Genes: cobT (AHOG_22965, A0A221W993)
  5,6-dimethylbenzimidazole + nicotinate beta-D-ribonucleotide = alpha-ribazole 5'-phosphate + nicotinate + H(+) [RHEA:11196]

Pathway: alpha-ribazole biosynthesis (nucleoside biosynthesis) in Actinoalloteichus hoggarensis.
